# Chloroalkane and chloroalkene degradation - Haliscomenobacter hydrossis
KEGG pathway hhy00625
Organism: Haliscomenobacter hydrossis (Prokaryotes > Bacteria > Bacteroidota > Haliscomenobacter)
Projected from a reference pathway through KEGG orthologs, so not all of it need apply to this organism.
Class: Metabolism > Xenobiotics biodegradation and metabolism

[Reactions]
  Chloroacetaldehyde => Chloroacetic acid. Chloroacetaldehyde + NAD+ + H2O <=> Chloroacetic acid + NADH + H+ (R05286, EC 1.2.1.3). Catalysed by aldehyde dehydrogenase (NAD+): Halhy_4468.
  Chloroacetic acid => Glycolate. Chloroacetic acid + H2O <=> Glycolate + Hydrochloric acid (R05287, EC 3.8.1.2). Catalysed by 2-haloacid dehalogenase: Halhy_5090.
  trans-3-Chloro-2-propene-1-ol => trans-3-Chloroallyl aldehyde. trans-3-Chloro-2-propene-1-ol + NAD+ <=> trans-3-Chloroallyl aldehyde + NADH + H+ (R05233, EC 1.1.1.1). Catalysed by alcohol dehydrogenase: Halhy_5589.
  trans-3-Chloroallyl aldehyde => trans-3-Chloroacrylic acid. trans-3-Chloroallyl aldehyde + H2O <=> trans-3-Chloroacrylic acid + 2 H+ (R05237, EC 1.2.1.3). Catalysed by aldehyde dehydrogenase (NAD+): Halhy_4468.
  cis-3-Chloro-2-propene-1-ol => cis-3-Chloroallyl aldehyde. cis-3-Chloro-2-propene-1-ol + NAD+ <=> cis-3-Chloroallyl aldehyde + NADH + H+ (R05234, EC 1.1.1.1). Catalysed by alcohol dehydrogenase: Halhy_5589.
  cis-3-Chloroallyl aldehyde => cis-3-Chloroacrylic acid. cis-3-Chloroallyl aldehyde + H2O <=> cis-3-Chloroacrylic acid + 2 H+ (R05238, EC 1.2.1.3). Catalysed by aldehyde dehydrogenase (NAD+): Halhy_4468.
